Protoporphyrin-IX biosynthesis in Jannaschia rubra

Class: Porphyrin-containing compound metabolism. Proteins placed by automatic annotation (unreviewed entries).

Sub-pathway: 5-aminolevulinate from glycine
Step 1 of 1: 5-aminolevulinate synthase (EC 2.3.1.37). Genes: hemA (JAN5088_03095, A0A0M6XVK2)
  succinyl-CoA + glycine + H(+) = 5-aminolevulinate + CO2 + CoA [RHEA:12921]

Sub-pathway: coproporphyrinogen-III from 5-aminolevulinate
Step 1 of 4: porphobilinogen synthase (EC 4.2.1.24). Genes: hemB (JAN5088_02613, A0A0M6XT86)
  2 5-aminolevulinate = porphobilinogen + 2 H2O + H(+) [RHEA:24064]
Step 2 of 4: hydroxymethylbilane synthase (EC 2.5.1.61). Genes: hemC (JAN5088_02511, A0A0M6XRF8)
  4 porphobilinogen + H2O = hydroxymethylbilane + 4 NH4(+) [RHEA:13185]
Step 4 of 4: uroporphyrinogen decarboxylase (EC 4.1.1.37). Genes: hemE (JAN5088_02510, A0A0M6XU40)
  uroporphyrinogen III + 4 H(+) = coproporphyrinogen III + 4 CO2 [RHEA:19865]

Sub-pathway: protoporphyrinogen-IX from coproporphyrinogen-III (AdoMet route)
Step 1 of 1: coproporphyrinogen dehydrogenase (EC 1.3.98.3). Genes: hemN_1 (JAN5088_00642, A0A0M6XNY2), hemN_3 (JAN5088_03410, A0A0M6XXH2)
  coproporphyrinogen III + 2 S-adenosyl-L-methionine = protoporphyrinogen IX + 2 5'-deoxyadenosine + 2 L-methionine + 2 CO2 [RHEA:15425]

Sub-pathway: protoporphyrin-IX from protoporphyrinogen-IX
Step 1 of 1. Genes: JAN5088_01551 (A0A0M6XNW4)
  protoporphyrinogen IX + 3 A = protoporphyrin IX + 3 AH2 [RHEA:62000]
